Folate Metabolism in Chryseobacterium wanjuense DSM 17724
Subsystem of EMBL GEMs Chryseobacterium wanjuense DSM 17724, a genome-scale metabolic model of Chryseobacterium wanjuense DSM 17724. It holds 7 reactions and 3 genes.
The model file names no subsystems; reactions are grouped by the subsystem or pathway that their identifiers have in BiGG, VMH, KEGG or MetaCyc, so a group may be only a fragment of its pathway.

- ATP + Formate + 5,6,7,8-Tetrahydrofolate => 10-Formyltetrahydrofolate + ADP + Phosphate in the cytosol. Formate-tetrahydrofolate ligase (EC 6.3.4.3), encoded by WP_089794401.1.
- H2O + 5,10-Methenyltetrahydrofolate <=> 10-Formyltetrahydrofolate + H+ in the cytosol. Methenyltetrahydrofolate cyclohydrolase (EC 3.5.4.9), encoded by WP_089794401.1.
- Glycolaldehyde + H2O + NAD+ => Glycolate + 2 H+ + NADH in the cytosol. Glycolaldehyde dehydrogenase (EC 1.2.1.21), no gene assigned.
- 5,10-Methylenetetrahydrofolate + NADP+ <=> 5,10-Methenyltetrahydrofolate + NADPH in the cytosol. Methylenetetrahydrofolate dehydrogenase (NADP) (EC 1.5.1.5), encoded by WP_089794401.1.
- H2O + 5,10-Methenyltetrahydrofolate => 5-Formyltetrahydrofolate + H+ in the cytosol. Tetrahydrofolate aminomethyltransferase (EC 2.1.2.10), encoded by WP_089790305.1.
- 5-Formyltetrahydrofolate + H+ => H2O + 5,10-Methenyltetrahydrofolate in the cytosol. Aminomethyltransferase (EC 2.1.2.10), encoded by WP_089793349.1.
- 2 H+ + 5,10-Methylenetetrahydrofolate + NADPH => 5-Methyltetrahydrofolate + NADP+ in the cytosol. 5 10 methylenetetrahydrofolatereductase  NADPH (EC 1.5.1.20), no gene assigned.